Pathway: Inositol phosphate metabolism - Vibrio alfacsensis
KEGG pathway vaf00562
Organism: Vibrio alfacsensis (Prokaryotes > Bacteria > other Gammaproteobacteria > Vibrio)
Derived from the reference map by orthology, which does not show that the pathway is active here.
Class: Metabolism > Carbohydrate metabolism

[Reactions]
1D-myo-Inositol 3-phosphate => myo-Inositol. 1D-myo-Inositol 3-phosphate + H2O <=> myo-Inositol + Orthophosphate (R01187, EC 3.1.3.25). Catalysed by myo-inositol-1(or 4)-monophosphatase: D1115_12360.
Inositol 1-phosphate => myo-Inositol. Inositol 1-phosphate + H2O <=> myo-Inositol + Orthophosphate (R01185, EC 3.1.3.25). Catalysed by myo-inositol-1(or 4)-monophosphatase: D1115_12360.
Glycerone phosphate => D-Glyceraldehyde 3-phosphate. D-Glyceraldehyde 3-phosphate <=> Glycerone phosphate (R01015, EC 5.3.1.1). Catalysed by triosephosphate isomerase (TIM): D1115_13975.
myo-Inositol 4-phosphate => myo-Inositol. myo-Inositol 4-phosphate + H2O <=> myo-Inositol + Orthophosphate (R01186, EC 3.1.3.25). Catalysed by myo-inositol-1(or 4)-monophosphatase: D1115_12360.
